A KEGG organism pathway
Organism: Brachyspira intermedia (Prokaryotes > Bacteria > Spirochaetota > Brachyspira)
Genes are placed on KEGG's reference pathway by orthology. The organism may not use every step.

[Reactions]
- Luteolin <=> Eriodictyol (R13069). Catalysed by flavone/flavonol reductase: Bint_0725.
- Apigenin <=> Naringenin (R13066). Catalysed by flavone/flavonol reductase: Bint_0725.
- Daidzin => Daidzein. Daidzin + H2O <=> Daidzein + beta-D-Glucose (R13051, EC 3.2.1.21). Catalysed by beta-glucosidase: Bint_1915.
- Genistin => Genistein. Genistin + H2O <=> Genistein + beta-D-Glucose (R13052, EC 3.2.1.21). Catalysed by beta-glucosidase: Bint_1915.
- Isoquercitrin => Quercetin. Isoquercitrin + H2O <=> Quercetin + beta-D-Glucose (R13065, EC 3.2.1.21). Catalysed by beta-glucosidase: Bint_1915.
- Quercetin <=> Taxifolin (R13067). Catalysed by flavone/flavonol reductase: Bint_0725.
- Naringenin 7-O-beta-D-glucoside => Naringenin. Naringenin 7-O-beta-D-glucoside + H2O <=> Naringenin + beta-D-Glucose (R13081, EC 3.2.1.21). Catalysed by beta-glucosidase: Bint_1915.
- Kaempferol <=> Dihydrokaempferol (R13068). Catalysed by flavone/flavonol reductase: Bint_0725.

This pathway is Degradation of flavonoids - Brachyspira intermedia.
KEGG pathway bip00946
Class: Metabolism > Biosynthesis of other secondary metabolites
